Ether lipid metabolism - Buttiauxella agrestis
KEGG pathway bage00565
Organism: Buttiauxella agrestis (Prokaryotes > Bacteria > Enterobacteria > Buttiauxella)
Genes are placed on KEGG's reference pathway by orthology. The organism may not use every step.
Only part of this genome's gene assignments is listed here.
Class: Metabolism > Lipid metabolism

[Reactions]
- O-1-Alk-1-enyl-2-acyl-sn-glycero-3-phosphoethanolamine => 1-(1-Alkenyl)-sn-glycero-3-phosphoethanolamine. O-1-Alk-1-enyl-2-acyl-sn-glycero-3-phosphoethanolamine + H2O <=> 1-(1-Alkenyl)-sn-glycero-3-phosphoethanolamine + Carboxylate (R07379, EC 3.1.1.4). Catalysed by phospholipase A1/A2: BADSM9389_39820.
- 1-Radyl-2-acyl-sn-glycero-3-phosphocholine => 1-Organyl-2-lyso-sn-glycero-3-phosphocholine. 1-Radyl-2-acyl-sn-glycero-3-phosphocholine + H2O <=> 1-Organyl-2-lyso-sn-glycero-3-phosphocholine + Carboxylate (R07387, EC 3.1.1.4). Catalysed by phospholipase A1/A2: BADSM9389_39820.
